Galactose metabolism - Acinetobacter sp. BHS4
KEGG pathway acie00052
Organism: Acinetobacter sp. BHS4 (Prokaryotes > Bacteria > other Gammaproteobacteria > Acinetobacter)
The steps and any description are KEGG's general ones. This genome's genes are matched to them by orthology.
Class: Metabolism > Carbohydrate metabolism

Galactose degradation, Leloir pathway, galactose => alpha-D-glucose-1P (module M00632, partly present):
(1) D-Galactose <=> alpha-D-Galactose (R10619, EC 5.1.3.3). Catalysed by aldose 1-epimerase: KIP84_13695.
(2) alpha-D-Galactose => alpha-D-Galactose 1-phosphate. Reaction R01092. No gene is listed for this step.
(3) alpha-D-Galactose 1-phosphate + UDP-glucose <=> UDP-alpha-D-galactose + D-Glucose 1-phosphate. Reaction R00955. No gene is listed for this step.
(4) UDP-alpha-D-galactose <=> UDP-glucose. UDP-glucose <=> UDP-alpha-D-galactose (R00291, EC 5.1.3.2). Catalysed by UDP-glucose 4-epimerase: KIP84_07400, galE (KIP84_18220).

Further reactions:
- D-Glucose 1-phosphate <=> UDP-glucose. UTP + D-Glucose 1-phosphate <=> Diphosphate + UDP-glucose (R00289, EC 2.7.7.9). Catalysed by UTP--glucose-1-phosphate uridylyltransferase: galU (KIP84_18235).
- D-Glucose 1-phosphate <=> alpha-D-Glucose 6-phosphate (R00959, EC 5.4.2.2). Catalysed by phosphomannomutase / phosphoglucomutase: KIP84_14125.
